A KEGG organism pathway
Organism: Pseudomonas serboccidentalis (Prokaryotes > Bacteria > other Gammaproteobacteria > Pseudomonas)
Projected from a reference pathway through KEGG orthologs, so not all of it need apply to this organism.
Only part of this genome's gene assignments is listed here.

Interactions and regulation (reference wiring, genes placed by orthology):
- Key: -> activation, -| inhibition, => induced expression, =| repressed expression, --- binding, -+- dissociation, ..> indirect effect, -/- lost interaction, ... state change.
- tusB -> tusC
- tusD -> tusC

Genes:
- mnmA (NN484_20755): tRNA-uridine 2-sulfurtransferase [K00566; EC 2.8.1.13]
- NN484_05010: sulfurtransferase [K01011; EC 2.8.1.1, 2.8.1.2]
- thiI (NN484_14010): tRNA uracil 4-sulfurtransferase [K03151; EC 2.8.1.4]
- thiS (NN484_04950): sulfur carrier protein [K03154]
- moaE (NN484_01420): molybdopterin synthase catalytic subunit [K03635; EC 2.8.1.12]
- moaE (NN484_08045): molybdopterin synthase catalytic subunit [K03635; EC 2.8.1.12]
- moaC (NN484_01410): cyclic pyranopterin monophosphate synthase [K03637; EC 4.6.1.17]
- moaC (NN484_08055): cyclic pyranopterin monophosphate synthase [K03637; EC 4.6.1.17]
- moaB (NN484_08070): molybdopterin adenylyltransferase [K03638; EC 2.7.7.75]
- moaB (NN484_16175): molybdopterin adenylyltransferase [K03638; EC 2.7.7.75]
- tusD (NN484_20865): tRNA 2-thiouridine synthesizing protein D [K07235; EC 2.8.1.-]
- tusC (NN484_20860): tRNA 2-thiouridine synthesizing protein C [K07236]
- tusB (NN484_20855): tRNA 2-thiouridine synthesizing protein B [K07237]
- NN484_26030: molybdopterin-synthase adenylyltransferase MoeB [K21029; EC 2.7.7.80]

This pathway is Sulfur relay system - Pseudomonas serboccidentalis.
KEGG pathway plis04122
Class: Genetic Information Processing > Folding, sorting and degradation
